FAD biosynthesis in Anaerococcus porci

Class: Cofactor biosynthesis. Proteins placed by automatic annotation (unreviewed entries).

Sub-pathway: FAD from FMN
Step 1 of 1: FAD synthase (EC 2.7.7.2); riboflavin kinase (EC 2.7.1.26). Genes: FYJ26_02180 (A0A6N7VQV1)
  FMN + ATP + H(+) = FAD + diphosphate [RHEA:17237]
  riboflavin + ATP = FMN + ADP + H(+) [RHEA:14357]
